Organism: Pandoraea morbifera. Proteins placed by automatic annotation (unreviewed entries).

Sub-pathway: phenylpyruvate from prephenate
Step 1 of 1: prephenate dehydratase (EC 4.2.1.51); chorismate mutase (EC 5.4.99.5). Genes: pheA (PMO31116_02891, A0A5E4VZN7)
  prephenate + H(+) = 3-phenylpyruvate + CO2 + H2O [RHEA:21648]
  chorismate = prephenate [RHEA:13897]

Pathway: L-phenylalanine biosynthesis (amino-acid biosynthesis) in Pandoraea morbifera.
